Organism: Sedimentitalea arenosa. Proteins placed by automatic annotation (unreviewed entries).

Sub-pathway: 1-deoxy-D-xylulose 5-phosphate from D-glyceraldehyde 3-phosphate and pyruvate
Step 1 of 1: 1-deoxy-D-xylulose-5-phosphate synthase (EC 2.2.1.7). Genes: dxs (JF290_01055, A0A8J7JET8), dxs (JF290_09905, A0A8J7JGZ7)
  D-glyceraldehyde 3-phosphate + pyruvate + H(+) = 1-deoxy-D-xylulose 5-phosphate + CO2 [RHEA:12605]

Pathway: 1-deoxy-D-xylulose 5-phosphate biosynthesis (metabolic intermediate biosynthesis) in Sedimentitalea arenosa.
